One subsystem of 1389922.10 (emmamglass/ProbioticsAndWomensHealth), a genome-scale metabolic model of Achromobacter mucicolens: 4 reactions and 10 genes.
The model file names no subsystems; reactions are grouped by the subsystem or pathway that their identifiers have in BiGG, VMH, KEGG or MetaCyc, so a group may be only a fragment of its pathway.
The model names genes by KEGG entries, such as rrs:RoseRS_2559. These are probably homologs, not this organism's own genes.

- L-Alanine <-> D-Alanine in the cytosol. ALAR (EC 5.1.1.1), encoded by rrs:RoseRS_2559 or ais:BUW96_10145.
- D-Alanine + (Ribitol phosphate)n + ATP <-> O-D-Alanyl-poly(ribitol phosphate) + PPi + AMP + H+ in the cytosol. D-Alanine:poly(ribitol phosphate) ligase (AMP-forming) (EC 6.1.1.13), encoded by adt:APT56_07460 or achb:DVB37_02675 or axy:AXYL_00630 or axo:NH44784_003881.
- 2-Oxoglutarate + D-Alanine <-> Pyruvate + D-Glutamate in the cytosol. D-Alanine Aminotransferase (EC 2.6.1.21), encoded by axy:AXYL_06268.
- ATP + 2 D-Alanine -> ADP + Phosphate + H+ + Ala-Ala in the cytosol. ALAALAr (EC 6.3.2.4), encoded by achb:DVB37_03410 or mbg:BN140_1773 or emt:CPZ25_010890.

Genes: adt:APT56_07460, achb:DVB37_02675, axy:AXYL_00630, axo:NH44784_003881, axy:AXYL_06268, rrs:RoseRS_2559, ais:BUW96_10145, achb:DVB37_03410, mbg:BN140_1773, emt:CPZ25_010890

Subsystem: D-Alanine metabolism